Organism: Obba rivulosa. Proteins placed by automatic annotation (unreviewed entries).

Sub-pathway: 5-aminolevulinate from glycine
Step 1 of 1: 5-aminolevulinate synthase (EC 2.3.1.37). Genes: OBBRIDRAFT_790080 (A0A8E2DPT9)
  succinyl-CoA + glycine + H(+) = 5-aminolevulinate + CO2 + CoA [RHEA:12921]

Sub-pathway: coproporphyrinogen-III from 5-aminolevulinate
Step 1 of 4: porphobilinogen synthase (EC 4.2.1.24). Genes: OBBRIDRAFT_798496 (A0A8E2AR09)
  2 5-aminolevulinate = porphobilinogen + 2 H2O + H(+) [RHEA:24064]
Step 4 of 4: uroporphyrinogen decarboxylase (EC 4.1.1.37). Genes: OBBRIDRAFT_771307 (A0A8E2DPV3)
  uroporphyrinogen III + 4 H(+) = coproporphyrinogen III + 4 CO2 [RHEA:19865]

Sub-pathway: protoporphyrin-IX from protoporphyrinogen-IX
Step 1 of 1: protoporphyrinogen oxidase (EC 1.3.3.4). Genes: OBBRIDRAFT_838647 (A0A8E2DFD2)
  protoporphyrinogen IX + 3 O2 = protoporphyrin IX + 3 H2O2 [RHEA:25576]

Not placed at a step:
Other members. Genes: OBBRIDRAFT_821863 (A0A8E2DG72), OBBRIDRAFT_793819 (A0A8E2DJ15)

Pathway: protoporphyrin-IX biosynthesis (porphyrin-containing compound metabolism) in Obba rivulosa.
